Organism: Methylobacillus rhizosphaerae. Proteins placed by automatic annotation (unreviewed entries).

Sub-pathway: phosphatidylglycerol from CDP-diacylglycerol
Step 2 of 2: phosphatidylglycerophosphatase (EC 3.1.3.27). Genes: SAMN05192560_2276 (A0A239B4M4)
  a 1,2-diacyl-sn-glycero-3-phospho-(1'-sn-glycero-3'-phosphate) + H2O = a 1,2-diacyl-sn-glycero-3-phospho-(1'-sn-glycerol) + phosphate [RHEA:33751]

Pathway: phosphatidylglycerol biosynthesis (phospholipid metabolism) in Methylobacillus rhizosphaerae.
